EMBL GEMs Bacillus gottheilii FJAT 2394: Lipids
Organism: Bacillus gottheilii FJAT 2394
6 reactions and 7 genes.
The model file names no subsystems; reactions are grouped by the subsystem or pathway that their identifiers have in BiGG, VMH, KEGG or MetaCyc, so a group may be only a fragment of its pathway.

- Acetyl-CoA + Decanoyl CoA <=> 3-Oxododecanoyl-CoA + CoA in the cytosol. Acetyl CoA C acyltransferase  decanoyl CoA (EC 2.3.1.16), encoded by WP_066442753.1.
- Acetyl-CoA + Dodecanoyl CoA n C120CoA <=> 3-Oxotetradecanoyl-CoA + CoA in the cytosol. Acetyl CoA C acyltransferase  dodecanoyl CoA, encoded by WP_066442753.1.
- O2 + 2 2-Methylbutanoyl-CoA => 2 H2O + 2 Trans-2-Methylbut-2-enoyl-CoA in the cytosol. Acyl CoA dehydrogenase  2 methylbutnoyl CoA (EC 1.3.99.2), encoded by WP_066442754.1 or WP_066443543.1 or WP_066445082.1.
- NAD+ + Decanoyl CoA <=> Trans-Dec-2-enoyl-CoA + H+ + NADH in the cytosol. Acyl CoA dehydrogenase  decanoyl CoA (EC 1.1.1, 1.3.99.3), encoded by WP_066442283.1 or WP_066442285.1.
- NAD+ + Dodecanoyl CoA n C120CoA <=> H+ + NADH + Trans Dodec 2 enoyl CoA in the cytosol. Acyl CoA dehydrogenase  dodecanoyl CoA, encoded by WP_066442283.1 or WP_066442285.1.
- NAD+ + 3-Hydroxy-2-methylpropanoate => H+ + NADH + S Methylmalonate semialdehyde in the cytosol. 3 hydroxyacyl CoA dehydrogenase, encoded by WP_066442752.1.